Dimethylallyl diphosphate biosynthesis in Nocardioides turkmenicus

Class: Isoprenoid biosynthesis. Proteins placed by automatic annotation (unreviewed entries).

Sub-pathway: dimethylallyl diphosphate from (2E)-4-hydroxy-3-methylbutenyl diphosphate
Step 1 of 1: 4-hydroxy-3-methylbut-2-enyl diphosphate reductase (EC 1.17.7.4). Genes: ispH (G5C66_16720, A0A6M1RDP6)
  dimethylallyl diphosphate + 2 oxidized [2Fe-2S]-[ferredoxin] + H2O = (2E)-4-hydroxy-3-methylbut-2-enyl diphosphate + 2 reduced [2Fe-2S]-[ferredoxin] + 2 H(+) [RHEA:24825]
  isopentenyl diphosphate + 2 oxidized [2Fe-2S]-[ferredoxin] + H2O = (2E)-4-hydroxy-3-methylbut-2-enyl diphosphate + 2 reduced [2Fe-2S]-[ferredoxin] + 2 H(+) [RHEA:24488]
